Hydrogen sulfide biosynthesis in Novipirellula artificiosorum

Class: Sulfur metabolism. Proteins placed by automatic annotation (unreviewed entries).

Sub-pathway: sulfite from sulfate
Step 1 of 3: sulfate adenylyltransferase (EC 2.7.7.4); adenylyl-sulfate kinase (EC 2.7.1.25). Genes: cysNC (Poly41_32270, A0A5C6DJU3)
  sulfate + ATP + H(+) = adenosine 5'-phosphosulfate + diphosphate [RHEA:18133]
  adenosine 5'-phosphosulfate + ATP = 3'-phosphoadenylyl sulfate + ADP + H(+) [RHEA:24152]
Step 2 of 3: adenylyl-sulfate kinase (EC 2.7.1.25). Genes: cysC (Poly41_10980, A0A5C6E486)
  adenosine 5'-phosphosulfate + ATP = 3'-phosphoadenylyl sulfate + ADP + H(+) [RHEA:24152]
